Tyrosine metabolism in Klebsiella sp OBRC7
Subsystem of AGORA2 Klebsiella sp OBRC7, a genome-scale metabolic model of Klebsiella sp OBRC7, version 2.01. It holds 13 reactions and 24 genes.
Reactions are grouped by the subsystem they have in other AGORA2 strains.

reaction | equation | compartment | EC | gene rule | PMID
3HPHACOX: 3-Hydroxyphenylacetate,NADH:oxygen oxidoreductase (3-hydroxylating) | 3-Hydroxyphenylacetate + H+ + NADH + O2 → (3,4-dihydroxyphenyl)acetate + H2O + NAD+ | cytoplasm | 1.14.13.3 | HMPREF1144_RS11625 | -
DHPDO: 3,4-dihydroxyphenylacetate 2,3-dioxygenase | (3,4-dihydroxyphenyl)acetate + O2 → 5-Carboxymethyl-2-hydroxymuconate semialdehyde + H+ | cytoplasm | 1.13.11.15 | HMPREF1144_RS11595 | -
4C2HM6SADH: 4 carboxy 2 hydroxymuconate 6 semialdehyde dehydrogenase | 5-Carboxymethyl-2-hydroxymuconate semialdehyde + H2O + NAD+ → 5-Carboxymethyl-2-hydroxymuconate + 2 H+ + NADH | cytoplasm | 1.1.1.312 | HMPREF1144_RS11590 | -
5CM2HMUDI: 5 carboxymethyl 2 hydroxymuconate delta isomerase | 5-Carboxymethyl-2-hydroxymuconate ⇌ 5-Carboxy-2-oxohept-3-enedioate | cytoplasm | 5.3.3.10 | HMPREF1144_RS11600 | -
5C2O3EDDC: 5 carboxy 2 oxohept 3 enedioate decarboxylation | 5-Carboxy-2-oxohept-3-enedioate + H+ → 2-Hydroxyhepta-2-4-dienedioate + CO2 | cytoplasm | 4.1.1.68 | HMPREF1144_RS11585 or HMPREF1144_RS11580 | -
HHDDI: 2-hydroxyhepta-2,4-diene-1,7-dioate isomerase | 2-Hydroxyhepta-2-4-dienedioate ⇌ 2-Oxohept-3-ene-1,7-dioate | cytoplasm | 4.1.1.68 | HMPREF1144_RS11580 or HMPREF1144_RS11585 | -
OHEDH: 2-oxo-hept-3-ene-1,7-dioate hydratase | 2-Oxohept-3-ene-1,7-dioate + H2O → 2,4-Dihydroxyhept-2-enedioate | cytoplasm | 4.2.1.- | HMPREF1144_RS11605 | -
4HP34DHPD: 4-hydroxyphenylacetate,nadh[c]:oxygen oxidoreductase (3-hydroxylating) | 4-hydroxyphenylacetate + H+ + NADH + O2 → (3,4-dihydroxyphenyl)acetate + H2O + NAD+ | cytoplasm | 1.14.13.3 | HMPREF1144_RS11625 | -
PPND: prephenate dehydrogenase | NAD+ + Prephenate → 3-(4-hydroxyphenyl)pyruvate + CO2 + NADH | cytoplasm | 1.3.1.12 | HMPREF1144_RS05820 | -
34HPPOR: 4-Hydroxyphenylpyruvate:Oxygen Oxidoreductase | 3-(4-hydroxyphenyl)pyruvate + O2 → CO2 + homogentisate | cytoplasm | 1.13.11.27 | HMPREF1144_RS26455 or HMPREF1144_RS19525 or HMPREF1144_RS19530 | -
TYRTA: Tyrosine Transaminase | 2-Oxoglutarate + L-tyrosine ⇌ 3-(4-hydroxyphenyl)pyruvate + L-glutamate | cytoplasm | 2.6.1.1, 2.6.1.5, 2.6.1.57, 2.6.1.9 | HMPREF1144_RS23010 or HMPREF1144_RS14930 or HMPREF1144_RS11755 or HMPREF1144_RS08880 or HMPREF1144_RS13125 or HMPREF1144_RS14250 or HMPREF1144_RS15875 or HMPREF1144_RS17920 or HMPREF1144_RS02025 or HMPREF1144_RS04380 or HMPREF1144_RS23430 or (unknown gene and HMPREF1144_RS25725) | -
PPND2: PrephenateNADP+ oxidoreductase(decarboxylating) | NADP+ + Prephenate → 3-(4-hydroxyphenyl)pyruvate + CO2 + NADPH | cytoplasm | 1.3.1.13 | HMPREF1144_RS05820 | -
TYROXDAc: Tyramine:Oxygen Oxidoreductase (Deaminating) (Flavin-Containing) (Cytosol) | H2O + O2 + Tyramine → (4-hydroxyphenyl)acetaldehyde + Hydrogen peroxide + Ammonium | cytoplasm | 1.4.3.21, 1.4.3.4, 1.4.9.2, 1.4.99.4 | HMPREF1144_RS13045 | -